Organism: Punica granatum
Source: MapMan bin assignment (PLAZA 5.0)

Genes assigned to this bin (1):
- PGR102G0055

MapMan bin: Photosynthesis > photophosphorylation > photosystem I > PS-I complex > component PsaO
Identifier: 1.1.4.2.15
Parent bin: Photosynthesis > photophosphorylation > photosystem I > PS-I complex
